A KEGG organism pathway
Organism: Chanodichthys erythropterus (predatory carp) (Eukaryotes > Animals > Fishes > Cypriniformes)
Genes are placed on KEGG's reference pathway by orthology. The organism may not use every step.

## Reactions
* Succinate + Quinone => Fumarate + Hydroquinone. Quinone + Succinate <=> Hydroquinone + Fumarate (R02164, EC 1.3.5.1). Catalysed by succinate dehydrogenase (ubiquinone) flavoprotein subunit: sdha (137037827); succinate dehydrogenase (ubiquinone) iron-sulfur subunit: 137009066, sdhb (137028425); succinate dehydrogenase (ubiquinone) cytochrome b560 subunit: sdhc (137002957); succinate dehydrogenase (ubiquinone) membrane anchor subunit: sdhdb (137004861), sdhda (137034019).
* Ubiquinone + NADH + H+ => Ubiquinol + NAD+. Ubiquinone + NADH + H+ + 4 H+ <=> Ubiquinol + NAD+ + 4 H+ (R11945, EC 7.1.1.2). Catalysed by NADH-ubiquinone oxidoreductase chain 1: ND1 (20160558); NADH-ubiquinone oxidoreductase chain 2: ND2 (20160548); NADH-ubiquinone oxidoreductase chain 3: ND3 (20160552); NADH-ubiquinone oxidoreductase chain 4: ND4 (20160554); NADH-ubiquinone oxidoreductase chain 4L: ND4L (20160553); NADH-ubiquinone oxidoreductase chain 5: ND5 (20160555); NADH-ubiquinone oxidoreductase chain 6: ND6 (20160556); NADH dehydrogenase (ubiquinone) Fe-S protein 1: ndufs1 (137011762); NADH dehydrogenase (ubiquinone) Fe-S protein 2: ndufs2 (137029903); NADH dehydrogenase (ubiquinone) Fe-S protein 3: ndufs3 (137030393); NADH dehydrogenase (ubiquinone) Fe-S protein 7: ndufs7 (137021728); NADH dehydrogenase (ubiquinone) Fe-S protein 8: ndufs8b (137018100), ndufs8a (137032145); NADH dehydrogenase (ubiquinone) flavoprotein 1: ndufv1 (137037507); NADH dehydrogenase (ubiquinone) flavoprotein 2: ndufv2 (137002817).
* Ubiquinone + Succinate <=> Ubiquinol + Fumarate (R13223, EC 1.3.5.1). Catalysed by succinate dehydrogenase (ubiquinone) flavoprotein subunit: sdha; succinate dehydrogenase (ubiquinone) iron-sulfur subunit: 137009066, sdhb.

## Other genes on the map
* 137023270: ubiquinol-cytochrome c reductase iron-sulfur subunit [K00411; EC 7.1.1.8]
* uqcrfs1 (137030335): cytochrome b-c1 complex subunit Rieske, mitochondrial [K00411; EC 7.1.1.8]
* CYTB (20160557): cytochrome b [K00412]
* cyc1 (137011087): cytochrome c1, heme protein, mitochondrial [K00413]
* uqcrc1 (137011283): cytochrome b-c1 complex subunit 1, mitochondrial isoform X1 [K00414]
* uqcrc2b (137007513): cytochrome b-c1 complex subunit 2, mitochondrial isoform X1 [K00415]
* uqcrc2a (137017975): ubiquinol-cytochrome c reductase core protein 2a [K00415]
* 137003439: ubiquinol-cytochrome c reductase subunit 6 [K00416]
* uqcrh (137010895): cytochrome b-c1 complex subunit 6, mitochondrial [K00416]
* uqcrb (137002051): cytochrome b-c1 complex subunit 7 [K00417]
* uqcrq (137021608): cytochrome b-c1 complex subunit 8 [K00418]
* uqcr10 (137013054): cytochrome b-c1 complex subunit 9 [K00419]
* uqcr11 (137003171): cytochrome b-c1 complex subunit 10 [K00420]
* ppa1a (137007816): inorganic pyrophosphatase [K01507; EC 3.6.1.1]
* ppa1b (137020616): inorganic pyrophosphatase [K01507; EC 3.6.1.1]
* ppa2 (137031493): inorganic pyrophosphatase [K01507; EC 3.6.1.1]
* ATP8 (20160549): (RefSeq) ATP synthase F0 subunit 8 [K02125]
* ATP6 (20160551): (RefSeq) ATP synthase F0 subunit 6 [K02126]
* atp5pb (137026505): F-type H+-transporting ATPase subunit b [K02127]
* atp5mc1 (137010534): F-type H+-transporting ATPase subunit c [K02128]
* atp5mc3b (137010829): F-type H+-transporting ATPase subunit c [K02128]
* atp5mc3a (137036089): F-type H+-transporting ATPase subunit c [K02128]
* atp5mf (137017773): F-type H+-transporting ATPase subunit f [K02130]
* atp5pf (137032115): F-type H+-transporting ATPase subunit 6 [K02131]
* atp5f1a (137012109): F-type H+-transporting ATPase subunit alpha [K02132]
* atp5f1b (137021667): F-type H+-transporting ATPase subunit beta [K02133; EC 7.1.2.2]
* atp5f1d (137027735): F-type H+-transporting ATPase subunit delta [K02134]
* atp5f1e (137010824): F-type H+-transporting ATPase subunit epsilon [K02135]
* atp5f1c (137023969): F-type H+-transporting ATPase subunit gamma [K02136]
* atp5po (137035950): F-type H+-transporting ATPase subunit O [K02137]
* atp5pd (137009746): F-type H+-transporting ATPase subunit d [K02138]
* atp5mg (137034235): F-type H+-transporting ATPase subunit g [K02140]
* atp6v1h (137002763): V-type proton ATPase subunit H isoform X1 [K02144]
* atp6v1ab (137013430): V-type H+-transporting ATPase subunit A [K02145; EC 7.1.2.2]
* atp6v1aa (137033600): V-type H+-transporting ATPase subunit A [K02145; EC 7.1.2.2]
* atp6v0d1 (137030416): V-type proton ATPase subunit d 1 [K02146]
* atp6v1b2a (137006507): (RefSeq) V-type proton ATPase subunit B, kidney isoform [K02147]
* atp6v1b2b (137029737): (RefSeq) V-type proton ATPase subunit B, brain isoform [K02147]
* atp6v1c2 (137006667): V-type H+-transporting ATPase subunit C [K02148]
* atp6v1c1b (137037288): V-type H+-transporting ATPase subunit C [K02148]
* atp6v1c1a (137037471): V-type H+-transporting ATPase subunit C [K02148]
* atp6v1d (137018625): V-type H+-transporting ATPase subunit D [K02149]
* atp6v1e1a (137015473): V-type H+-transporting ATPase subunit E [K02150]
* atp6v1e1b (137023783): V-type H+-transporting ATPase subunit E [K02150]
* atp6v1f (137024492): V-type H+-transporting ATPase subunit F [K02151]
* atp6v1g1 (137034014): V-type H+-transporting ATPase subunit G [K02152]
* atp6v0e1 (137017635): V-type H+-transporting ATPase subunit e [K02153]
* atp6v0e2 (137028995): V-type H+-transporting ATPase subunit e [K02153]
* atp6v0a1b (137013464): V-type proton ATPase 116 kDa subunit a [K02154]
* si:ch73-173p19.2 (137013671): V-type proton ATPase 116 kDa subunit a 1 [K02154]
* atp6v0a1a (137017484): V-type proton ATPase 116 kDa subunit a isoform X1 [K02154]
* tcirg1b (137019241): T cell immune regulator 1, ATPase H+ transporting V0 subunit a3b [K02154]
* atp6v0a2a (137027475): V-type proton ATPase 116 kDa subunit a 2 isoform X1 [K02154]
* tcirg1a (137032304): V-type proton ATPase 116 kDa subunit a 3 isoform X1 [K02154]
* atp6v0a2b (137033750): V-type proton ATPase 116 kDa subunit a [K02154]
* atp6v0cb (137014131): ATPase H+ transporting V0 subunit cb [K02155]
* atp6v0ca (137017466): ATPase H+ transporting V0 subunit ca [K02155]
* COX1 (20160546): cytochrome c oxidase subunit I [K02256; EC 7.1.1.9]
* cox10 (137007691): (RefSeq) protoheme IX farnesyltransferase, mitochondrial [K02257; EC 2.5.1.141]
* cox11 (137007489): (RefSeq) cytochrome c oxidase assembly protein COX11, mitochondrial [K02258]
* cox15 (137020819): (RefSeq) cytochrome c oxidase assembly protein COX15 homolog [K02259; EC 1.17.99.9]
* cox17 (137036399): (RefSeq) cytochrome c oxidase copper chaperone [K02260]
* COX2 (20160547): cytochrome c oxidase subunit II [K02261]
* COX3 (20160550): cytochrome c oxidase subunit III [K02262]
* cox4i2 (137009344): cytochrome c oxidase subunit 4 isoform 2, mitochondrial isoform X1 [K02263]
* cox4i1l (137013572): cytochrome c oxidase subunit 4I1-like [K02263]
* cox4i1 (137022627): cytochrome c oxidase subunit 4 isoform 1, mitochondrial [K02263]
* cox5aa (137014988): cytochrome c oxidase subunit 5Aa [K02264]
* cox5ab (137023495): cytochrome c oxidase subunit 5Ab [K02264]
* cox5b2 (137020322): cytochrome c oxidase subunit 5B2 [K02265]
* cox5bb (137026672): cytochrome c oxidase subunit 5B1 [K02265]
* cox5ba (137029460): cytochrome c oxidase subunit 5B, mitochondrial [K02265]
* cox6a2 (137017573): cytochrome c oxidase subunit 6A2, mitochondrial [K02266]
* cox6a1 (137027229): cytochrome c oxidase subunit 6A1, mitochondrial [K02266]
* cox6b1 (137014028): cytochrome c oxidase subunit 6B1 [K02267]
* cox6b2 (137031883): cytochrome c oxidase subunit 6B2 [K02267]
* cox6c (137011300): cytochrome c oxidase subunit 6C [K02268]
* cox7a1 (137004729): cytochrome c oxidase subunit 7A1, mitochondrial [K02270]
* cox7a2a (137006207): cytochrome c oxidase subunit 7A2a [K02270]
* cox7a2l (137007601): cytochrome c oxidase subunit 7A-related protein, mitochondrial [K02270]
* cox7a2b (137019219): cytochrome c oxidase subunit 7A2b [K02270]
* 137019899: cytochrome c oxidase subunit 7a [K02270]
* cox7b (137012994): cytochrome c oxidase subunit 7B, mitochondrial [K02271]
* cox7c (137034570): cytochrome c oxidase subunit 7C, mitochondrial [K02272]
* cox8a (137012767): cytochrome c oxidase subunit 8A, mitochondrial [K02273]
* cox8b (137014979): cytochrome c oxidase subunit 8B [K02273]
* si:dkey-85n7.8 (137018392): COX8 domain-containing protein [K02273]
* atp6v0b (137003333): V-type proton ATPase 21 kDa proteolipid subunit [K03661]
* atp6ap1a (137008859): ATPase H+ transporting accessory protein 1a [K03662]
* atp6ap1b (137009387): V-type proton ATPase subunit S1b [K03662]
* ndufs4 (137034907): NADH dehydrogenase (ubiquinone) Fe-S protein 4 [K03937]
* ndufs5 (137037916): NADH dehydrogenase (ubiquinone) Fe-S protein 5 [K03938]
* ndufs6 (137037543): NADH dehydrogenase (ubiquinone) Fe-S protein 6 [K03939]
* ndufv3 (137036349): NADH dehydrogenase (ubiquinone) flavoprotein 3 [K03944]
* ndufa1 (137011950): NADH dehydrogenase (ubiquinone) 1 alpha subcomplex subunit 1 [K03945]
* ndufa2 (137012926): NADH dehydrogenase (ubiquinone) 1 alpha subcomplex subunit 2 [K03946]
* ndufa3 (137024502): NADH dehydrogenase (ubiquinone) 1 alpha subcomplex subunit 3 [K03947]
* coxfa4b (137008106): NADH dehydrogenase (ubiquinone) 1 alpha subcomplex subunit 4 [K03948]
* coxfa4a (137010757): NADH dehydrogenase (ubiquinone) 1 alpha subcomplex subunit 4 [K03948]
* 137011491: NADH dehydrogenase (ubiquinone) 1 alpha subcomplex subunit 4 [K03948]
* ndufa5 (137023799): NADH dehydrogenase (ubiquinone) 1 alpha subcomplex subunit 5 [K03949]
* ndufa6 (137008124): NADH dehydrogenase (ubiquinone) 1 alpha subcomplex subunit 6 [K03950]
* ndufa7 (137026619): NADH dehydrogenase (ubiquinone) 1 alpha subcomplex subunit 7 [K03951]
* ndufa8 (137027497): NADH dehydrogenase (ubiquinone) 1 alpha subcomplex subunit 8 [K03952]
* ndufa9a (137014879): NADH dehydrogenase (ubiquinone) 1 alpha subcomplex subunit 9 [K03953]
* ndufa10 (137035658): NADH dehydrogenase (ubiquinone) 1 alpha subcomplex subunit 10 [K03954]
* ndufab1b (137012284): NADH dehydrogenase (ubiquinone) 1 alpha/beta subcomplex 1, acyl-carrier protein [K03955]
* ndufab1a (137032690): NADH dehydrogenase (ubiquinone) 1 alpha/beta subcomplex 1, acyl-carrier protein [K03955]
* ndufa11 (137021193): NADH dehydrogenase (ubiquinone) 1 alpha subcomplex subunit 11 [K03956]
* ndufb2 (137024552): NADH dehydrogenase (ubiquinone) 1 beta subcomplex subunit 2 [K03958]
* ndufb3 (137036492): NADH dehydrogenase (ubiquinone) 1 beta subcomplex subunit 3 [K03959]
* ndufb4 (137014151): NADH dehydrogenase (ubiquinone) 1 beta subcomplex subunit 4 [K03960]
* ndufb5 (137011157): NADH dehydrogenase (ubiquinone) 1 beta subcomplex subunit 5 [K03961]
* ndufb6 (137031505): NADH dehydrogenase (ubiquinone) 1 beta subcomplex subunit 6 [K03962]
* ndufb7 (137033196): NADH dehydrogenase (ubiquinone) 1 beta subcomplex subunit 7 [K03963]
* ndufb8 (137007879): NADH dehydrogenase (ubiquinone) 1 beta subcomplex subunit 8 [K03964]
* ndufb9 (137024178): NADH dehydrogenase (ubiquinone) 1 beta subcomplex subunit 9 [K03965]
* ndufb10 (137009843): NADH dehydrogenase (ubiquinone) 1 beta subcomplex subunit 10 [K03966]
* ndufc1 (137017324): NADH dehydrogenase (ubiquinone) 1 subunit C1 [K03967]
* ndufc2 (137004932): NADH dehydrogenase (ubiquinone) 1 subunit C2 [K03968]
* cycsb (137010939): cytochrome c [K08738]
* ndufb11 (137026919): NADH dehydrogenase (ubiquinone) 1 beta subcomplex subunit 11 [K11351]
* ndufa12 (137023972): NADH dehydrogenase (ubiquinone) 1 alpha subcomplex subunit 12 [K11352]
* ndufa13 (137002772): NADH dehydrogenase (ubiquinone) 1 alpha subcomplex subunit 13 [K11353]

Name of this pathway: Oxidative phosphorylation - Chanodichthys erythropterus (predatory carp)
KEGG pathway cery00190
Class: Metabolism > Energy metabolism

## Modules complete in this genome
* NADH:ubiquinone oxidoreductase, mitochondria (M00142)
* NADH dehydrogenase (ubiquinone) Fe-S protein/flavoprotein complex, mitochondria (M00143)
* NADH dehydrogenase (ubiquinone) 1 alpha subcomplex (M00146)
* Succinate dehydrogenase (ubiquinone) (M00148)
* Cytochrome bc1 complex respiratory unit (M00151)
* Cytochrome bc1 complex (M00152)
* Cytochrome c oxidase (M00154)
* V-type ATPase, eukaryotes (M00160)
